glycine biosynthesis IV

Organism: Escherichia coli Nissle 1917
Source: ECOL316435-WGSCyc 22.0 (computationally predicted pathway/genome database)

Reactions in order:
1. L-threonine => acetaldehyde + glycine (EC 4.1.2.48, 4.1.2.5; THREONINE-ALDOLASE-RXN)
   enzyme: Low-specificity L-threonine aldolase, encoded by GNBM-1951

Genes (1): GNBM-1951

Identifier: GLYSYN-THR-PWY
Pathway class: Glycine Biosynthesis
Evidence: computational
